S-adenosyl-L-methionine biosynthesis in Oryzicola mucosus

Class: Amino-acid biosynthesis. Proteins placed by automatic annotation (unreviewed entries).

Other members. Genes: ICI42_01990 (A0A8J6U6N0)
